Organism: Leucopsar rothschildi. Proteins placed by automatic annotation (unreviewed entries).

Sub-pathway: S-adenosylmethioninamine from S-adenosyl-L-methionine
Step 1 of 1: adenosylmethionine decarboxylase (EC 4.1.1.50). Genes: Amd1 (LEUROT_R09704, A0A7K8EU10)
  S-adenosyl-L-methionine + H(+) = S-adenosyl 3-(methylsulfanyl)propylamine + CO2 [RHEA:15981]

Pathway: S-adenosylmethioninamine biosynthesis (amine and polyamine biosynthesis) in Leucopsar rothschildi.
